AGORA2 Brachyspira aalborgi PC2777IV: Galactose metabolism
Organism: Brachyspira aalborgi PC2777IV
5 reactions and 11 genes.

reaction | equation | compartment | EC | gene rule | PMID
LACZ: b-galactosidase | H2O + Lactose → D-Galactose + D-glucose | cytosol | 3.2.1.23 | Brachyspira_aalborgi_PC2777IV__.RAST.CDS.1469 | -
GALK: Galactokinase | ATP + D-Galactose → ADP + D-galactopyranose 1-phosphate + H+ | cytosol | 2.7.1.6 | Brachyspira_aalborgi_PC2777IV__.RAST.CDS.1127 or Brachyspira_aalborgi_PC2777IV__.RAST.CDS.69 | -
GALT: Galactose-1-Phosphate Uridylyltransferase | D-galactopyranose 1-phosphate + H+ + UTP ⇌ Diphosphate + UDP-D-galactose(2-) | cytosol | 2.7.7.10, 2.7.7.64 | Brachyspira_aalborgi_PC2777IV__.RAST.CDS.1539 or Brachyspira_aalborgi_PC2777IV__.RAST.CDS.824 | -
UDPG4E: UDPglucose 4-Epimerase | UDPglucose ⇌ UDP-D-galactose(2-) | cytosol | 5.1.3.2 | Brachyspira_aalborgi_PC2777IV__.RAST.CDS.951 or Brachyspira_aalborgi_PC2777IV__.RAST.CDS.1449 or Brachyspira_aalborgi_PC2777IV__.RAST.CDS.1450 or Brachyspira_aalborgi_PC2777IV__.RAST.CDS.549 or Brachyspira_aalborgi_PC2777IV__.RAST.CDS.460 or Brachyspira_aalborgi_PC2777IV__.RAST.CDS.639 | -
UGLT: UDPglucose-Hexose-1-Phosphate Uridylyltransferase | D-galactopyranose 1-phosphate + UDPglucose ⇌ D-Glucose 1-phosphate + UDP-D-galactose(2-) | cytosol | 2.7.7.12 | - | -